Organism: Discoplastis spathirhyncha. Proteins placed by automatic annotation (unreviewed entries).

Sub-pathway: D-ribose 5-phosphate from D-ribulose 5-phosphate (non-oxidative stage)
Step 1 of 1: ribose-5-phosphate isomerase (EC 5.3.1.6). Genes: A0A0S3IUR8
  aldehydo-D-ribose 5-phosphate = D-ribulose 5-phosphate [RHEA:14657]

Pathway: pentose phosphate pathway (carbohydrate degradation) in Discoplastis spathirhyncha.
